AGORA2 Corynebacterium durum F0235: Citric acid cycle
Organism: Corynebacterium durum F0235
20 reactions and 15 genes.

1. aconitase (half-reaction A, Citrate hydro-lyase), EC 4.2.1.3
   Citrate <-> cis-Aconitate + H2O  (cytosol)
   Genes: g.29106.CDS.1800 and g.29106.CDS.1800

2. aconitase (half-reaction B, Isocitrate hydro-lyase), EC 4.2.1.3
   cis-Aconitate + H2O <-> Isocitrate  (cytosol)
   Genes: g.29106.CDS.1800 and g.29106.CDS.1800

3. Isocitrate Dehydrogenase (NADP), EC 1.1.1.42
   Isocitrate + NADP+ -> 2-Oxoglutarate + CO2 + NADPH  (cytosol)
   Genes: 1035195.3.2499_10.peg or 1035195.3.2499_10.peg

4. 2-oxoglutarate dehydrogenase, EC 1.2.4.2
   2-Oxoglutarate + H+ + Thiamine diphosphate -> 3-Carboxy-1-hydroxypropyl-ThPP + CO2  (cytosol)
   Genes: 1035195.3.158_12_11.peg or 1035195.3.158_12_11.peg

5. 3-Carboxy-1-hydroxypropyl-ThPP:lipoamide, EC 1.2.4.2
   3-Carboxy-1-hydroxypropyl-ThPP + lipoamide <-> S-Succinyldihydrolipoamide + Thiamine diphosphate  (cytosol)
   Genes: 1035195.3.158_12_11.peg or 1035195.3.158_12_11.peg

6. Citrate Lyase, EC 4.1.3.6
   Citrate -> Acetate + Oxaloacetate  (cytosol)
   Genes: g.29106.CDS.376

7. Malate Dehydrogenase, EC 1.1.1.299, 1.1.1.37
   L-malate + NAD+ <-> H+ + NADH + Oxaloacetate  (cytosol)
   Genes: 1035195.3.1758_38.peg

8. ITP oxaloacetate carboxy lyase adding ITP phosphoenolpyruvate forming, irreversible
   ITP(3-) + Oxaloacetate -> CO2 + IDP(3-) + Phosphoenolpyruvate  (cytosol)
   Genes: g.29106.CDS.1222

9. Oxaloacetate synthase, reversible, EC 2.3.3.1, 2.3.3.3, 4.1.3.7
   Citrate + CoA + H+ <-> Acetyl-CoA + H2O + Oxaloacetate  (cytosol)
   Genes: 1035195.3.10.peg

10. succinate dehyrdogenase, EC 1.3.99.1
   FADH2 + Ubiquinone-8 <-> FAD + Ubiquinol-8  (cytosol)
   Genes: g.29106.CDS.133 and g.29106.CDS.514

11. fumarate reductase, EC 1.3.99.1
   Fumarate + Ubiquinol-8 -> Ubiquinone-8 + Succinate  (cytosol)

12. succinate dehydrogenase, EC 1.3.5.2
   FAD + Succinate <-> FADH2 + Fumarate  (cytosol)
   Genes: unknown gene and g.29106.CDS.514 and g.29106.CDS.133

13. Fumarase, EC 4.2.1.2
   Fumarate + H2O <-> L-malate  (cytosol)
   Genes: 1035195.3.77_36.peg

14. (S)-Malate:FAD oxidoreductase, irreversible
   FAD + L-malate -> FADH2 + Oxaloacetate  (cytosol)
   Genes: g.29106.CDS.1442

15. Malate dehydrogenase (ubiquinone 8 as acceptor), EC 1.1.5.4
   L-malate + Ubiquinone-8 -> Oxaloacetate + Ubiquinol-8  (cytosol)
   Genes: 1035195.3.1322_40.peg

16. Malate dehydrogenase (menaquinone 8 as acceptor), EC 1.1.5.4
   L-malate + Menaquinone 8 -> Menaquinol 8 + Oxaloacetate  (cytosol)
   Genes: 1035195.3.1322_40.peg

17. succinate dehydrogenase (irreversible), EC 1.3.5.2
   Ubiquinone-8 + Succinate -> Fumarate + Ubiquinol-8  (cytosol)
   Genes: 1035195.3.468_30.peg or 1035195.3.469_27.peg or 1035195.3.470_28.peg

18. succinate dehydrogenase (irreversible) (menaquinone8)
   Menaquinone 8 + Succinate -> Fumarate + Menaquinol 8  (cytosol)
   Genes: 1035195.3.468_30.peg or 1035195.3.469_27.peg or 1035195.3.470_28.peg

19. succinyl-CoA synthetase (ADP-forming), EC 6.2.1.5
   ATP + CoA + Succinate <-> ADP + phosphate + Succinyl-CoA  (cytosol)

20. succinyl-CoA:enzyme N6-(dihydrolipoyl)lysine S-succinyltransferase, irreversible
   dihydrolipoamide + Succinyl-CoA -> S-Succinyldihydrolipoamide + CoA  (cytosol)
   Genes: 1035195.3.158_12_11.peg or 1035195.3.158_12_11.peg

Genes: 1035195.3.158_12_11.peg, g.29106.CDS.1800, g.29106.CDS.376, 1035195.3.77_36.peg, 1035195.3.2499_10.peg, g.29106.CDS.1442, 1035195.3.1758_38.peg, 1035195.3.1322_40.peg, g.29106.CDS.1222, 1035195.3.10.peg, g.29106.CDS.514, g.29106.CDS.133, 1035195.3.468_30.peg, 1035195.3.469_27.peg, 1035195.3.470_28.peg